Organism: Chenopodium quinoa
Source: MapMan bin assignment (MapMan store resource 546)

Genes assigned to this bin (2):
- aur62005543-ra
- aur62024190-ra

MapMan bin: Vesicle trafficking > multi-pathway trafficking regulation > target membrane fusion > regulation > tethering factor (TNO1)
Identifier: 22.5.3.2.2
Parent bin: Vesicle trafficking > multi-pathway trafficking regulation > target membrane fusion > regulation
